Propanoate degradation in Providencia rustigianii DSM 4541

Class: Organic acid metabolism. Proteins placed by automatic annotation (unreviewed entries).

Member: aconitate hydratase (EC 4.2.1.3); 2-methylcitrate dehydratase (EC 4.2.1.79). Genes: prpD (PROVRUST_06915, D1P3P4)
  citrate = D-threo-isocitrate [RHEA:10336]
  (2S,3S)-2-methylcitrate = 2-methyl-cis-aconitate + H2O [RHEA:17725]
Member: aconitate hydratase (EC 4.2.1.3); 2-methylisocitrate dehydratase (EC 4.2.1.99). Genes: acnB (PROVRUST_06959, D1P408)
  citrate = D-threo-isocitrate [RHEA:10336]
  (2S,3R)-3-hydroxybutane-1,2,3-tricarboxylate = 2-methyl-cis-aconitate + H2O [RHEA:17941]
Member: methylisocitrate lyase (EC 4.1.3.30). Genes: prpB (PROVRUST_06913, D1P3P2)
  (2S,3R)-3-hydroxybutane-1,2,3-tricarboxylate = pyruvate + succinate [RHEA:16809]
